Organism: Xenorhabdus nematophila ATCC 19061. Proteins placed by automatic annotation (unreviewed entries).

Member: D-alanine--D-alanine ligase (EC 6.3.2.4). Genes: ddlB (XNC1_1059, D3V8T2)
  2 D-alanine + ATP = D-alanyl-D-alanine + ADP + phosphate + H(+) [RHEA:11224]
Member: UDP-N-acetylmuramate dehydrogenase (EC 1.3.1.98). Genes: murB (XNC1_0287, D3VHN1)
  UDP-N-acetyl-alpha-D-muramate + NADP(+) = UDP-N-acetyl-3-O-(1-carboxyvinyl)-alpha-D-glucosamine + NADPH + H(+) [RHEA:12248]
Member: glutamate racemase (EC 5.1.1.3). Genes: murI (XNC1_0279, D3VH82)
  L-glutamate = D-glutamate [RHEA:12813]
Member: UDP-N-acetylmuramoyl-L-alanine--D-glutamate ligase (EC 6.3.2.9). Genes: murD (XNC1_1055, D3V8S8)
  UDP-N-acetyl-alpha-D-muramoyl-L-alanine + D-glutamate + ATP = UDP-N-acetyl-alpha-D-muramoyl-L-alanyl-D-glutamate + ADP + phosphate + H(+) [RHEA:16429]
Member: UDP-N-acetylglucosamine 1-carboxyvinyltransferase (EC 2.5.1.7). Genes: murA (XNC1_4183, D3VDG8)
  phosphoenolpyruvate + UDP-N-acetyl-alpha-D-glucosamine = UDP-N-acetyl-3-O-(1-carboxyvinyl)-alpha-D-glucosamine + phosphate [RHEA:18681]
Member: UDP-N-acetylmuramate--L-alanine ligase (EC 6.3.2.8). Genes: murC (XNC1_1058, D3V8T1)
  UDP-N-acetyl-alpha-D-muramate + L-alanine + ATP = UDP-N-acetyl-alpha-D-muramoyl-L-alanine + ADP + phosphate + H(+) [RHEA:23372]
Member: UDP-N-acetylmuramoyl-L-alanyl-D-glutamate--2,6-diaminopimelate ligase (EC 6.3.2.13). Genes: murE (XNC1_1052, D3V8S5)
  UDP-N-acetyl-alpha-D-muramoyl-L-alanyl-D-glutamate + meso-2,6-diaminopimelate + ATP = UDP-N-acetyl-alpha-D-muramoyl-L-alanyl-gamma-D-glutamyl-meso-2,6-diaminopimelate + ADP + phosphate + H(+) [RHEA:23676]
Member: peptidoglycan glycosyltransferase (EC 2.4.99.28). Genes: ftsW (XNC1_1056, D3V8S9), mtgA (XNC1_4163, D3VDE8), mrcA (XNC1_0068, D3VG66), mrcB (XNC1_0892, D3VL04), pbpC (XNC1_3309, D3VLN5)
  [GlcNAc-(1->4)-Mur2Ac(oyl-L-Ala-gamma-D-Glu-L-Lys-D-Ala-D-Ala)](n)-di-trans,octa-cis-undecaprenyl diphosphate + beta-D-GlcNAc-(1->4)-Mur2Ac(oyl-L-Ala-gamma-D-Glu-L-Lys-D-Ala-D-Ala)-di-trans,octa-cis-undecaprenyl diphosphate = [GlcNAc-(1->4)-Mur2Ac(oyl-L-Ala-gamma-D-Glu-L-Lys-D-Ala-D-Ala)](n+1)-di-trans,octa-cis-undecaprenyl diphosphate + di-trans,octa-cis-undecaprenyl diphosphate + H(+) [RHEA:23708]
Member: UDP-N-acetylmuramoyl-tripeptide--D-alanyl-D-alanine ligase (EC 6.3.2.10). Genes: murF (XNC1_1053, D3V8S6)
  D-alanyl-D-alanine + UDP-N-acetyl-alpha-D-muramoyl-L-alanyl-gamma-D-glutamyl-meso-2,6-diaminopimelate + ATP = UDP-N-acetyl-alpha-D-muramoyl-L-alanyl-gamma-D-glutamyl-meso-2,6-diaminopimeloyl-D-alanyl-D-alanine + ADP + phosphate + H(+) [RHEA:28374]
Member: phospho-N-acetylmuramoyl-pentapeptide-transferase (EC 2.7.8.13). Genes: mraY (XNC1_1054, D3V8S7)
  UDP-N-acetyl-alpha-D-muramoyl-L-alanyl-gamma-D-glutamyl-meso-2,6-diaminopimeloyl-D-alanyl-D-alanine + di-trans,octa-cis-undecaprenyl phosphate = di-trans,octa-cis-undecaprenyl diphospho-N-acetyl-alpha-D-muramoyl-L-alanyl-D-glutamyl-meso-2,6-diaminopimeloyl-D-alanyl-D-alanine + UMP [RHEA:28386]
Member: undecaprenyldiphospho-muramoylpentapeptide beta-N-acetylglucosaminyltransferase (EC 2.4.1.227). Genes: murG (XNC1_1057, D3V8T0)
  di-trans,octa-cis-undecaprenyl diphospho-N-acetyl-alpha-D-muramoyl-L-alanyl-D-glutamyl-meso-2,6-diaminopimeloyl-D-alanyl-D-alanine + UDP-N-acetyl-alpha-D-glucosamine = di-trans,octa-cis-undecaprenyl diphospho-[N-acetyl-alpha-D-glucosaminyl-(1->4)]-N-acetyl-alpha-D-muramoyl-L-alanyl-D-glutamyl-meso-2,6-diaminopimeloyl-D-alanyl-D-alanine + UDP + H(+) [RHEA:31227]
Other members. Genes: ftsI (XNC1_1051, D3V8S4), dacA (XNC1_1327, D3VAF6), mrdA (XNC1_1332, D3VAG1), dacC (XNC1_1523, D3VBE7), ycbB (XNC1_1580, D3VBK4), ycfS (XNC1_1866, D3VD60), mviN (XNC1_2139, D3VET6), XNC1_3038 (D3VK33)

Pathway: peptidoglycan biosynthesis (cell wall biogenesis) in Xenorhabdus nematophila ATCC 19061.
